MapMan bin: DNA damage response > DNA damage sensing and signalling > DNA damage checkpoint activation > ATR-ATRIP DNA damage sensor complex > kinase co-activator component ATRIP
Species: Oropetium thomaeum
Database: MapMan bin assignment (PLAZA 5.0)
Identifier: 14.1.3.1.2
Parent bin: DNA damage response > DNA damage sensing and signalling > DNA damage checkpoint activation > ATR-ATRIP DNA damage sensor complex

Genes assigned to this bin (2):
- Ot_Chr1_g14252
- Ot_Chr1_g09434
